fructose 2,6-bisphosphate biosynthesis

Organism: Zea mays Tzi8
Source: MaizeGDB_E2P2_Tzi8 E2P2 pathway table (computationally predicted pathway/genome database)

Identifier: PWY66-423
Pathway class: Metabolic Regulator Biosynthesis
Evidence in the reference record: computational

Summary (from the reference record of this pathway):
General Background Fructose-2,6-bisphosphate is a potent allosteric regulator with dual simultaneous functions. It is an activator of phosphofructokinase and an inhibitor of fructose-1,6-bisphosphatase, the key rate-limiting enzymes of glycolysis and gluconeogenesis, respectively [PMID 1657152, 8393580, 7574501]. In plants β-D-fructose 2,6-bisphosphate is a key regulator of primary carbohydrate metabolism in photosynthetic tissues [PMID 10899575]. An increased concentration of intracellular β-D-fructose 2,6-bisphosphate increases glycolytic flux, while at low concentrations of the metabolite, there is a net increase in gluconeogenic flux [PMID 12379646]. The metabolic role of β-D-fructose 2,6-bisphosphate has great potential for therapeutic intervention in type II diabetes [PMID 11165514]. About this Pathway Mammals and plants have bifunctional 6-phosphofructo-2-kinase/fructose-2,6-bisphosphatases (PFK/FBPases) that catalyze both the synthesis and degradation of β-D-fructose 2,6-bisphosphate due to two independent catalytic domains in a single polypeptide chain. The kinase domain is localized within the amino-terminal part of the enzyme, and the bisphosphatase domain is in the carboxy-terminal region [PMID 16839880].TIGAR, a novel p53-inducible protein, only catalyzes the dephosphorylation of β-D-fructose 2,6-bisphosphate. In fungi two different enzymes catalyze the two functions. It has been suggested that the primary role of the enzyme is protection against oxidative stress [PMID 16839880]. It increases flux through gluconeogenesis, which increases the isomerization of β-D-fructofuranose 6-phosphate to D-glucopyranose 6-phosphate. The latter metabolite is diverted into the pentose phosphate pathway resulting in the generation of NADPH required for glutathione-peroxide redox reactions and glutathione-glutaredoxin redox reactions and production of glutathione, an important anti-oxidant.

Steps:
1. H2O + β-D-fructose 2,6-bisphosphate => phosphate + β-D-fructofuranose 6-phosphate (EC 3.1.3.46; 3.1.3.46-RXN)
   enzyme: fructose-2,6-bisphosphate 2-phosphatase, encoded by Zm00042ab014160
   follows step 2
2. β-D-fructofuranose 6-phosphate + ATP => H+ + β-D-fructose 2,6-bisphosphate + ADP (EC 2.7.1.105; 6-PHOSPHOFRUCTO-2-KINASE-RXN)
   enzyme: 6-phosphofructo-2-kinase, encoded by Zm00042ab014160, Zm00042ab295050

Genes (2): Zm00042ab014160, Zm00042ab295050
